MapMan bin: Lipid metabolism > fatty acid biosynthesis > plastidial fatty acid synthase (ptFAS) system > termination of fatty acid chains > oleoyl-ACP thioesterase (FATA)
Species: Capsicum annuum
Database: MapMan bin assignment (PLAZA 5.0)
Identifier: 5.1.4.7.1
Parent bin: Lipid metabolism > fatty acid biosynthesis > plastidial fatty acid synthase (ptFAS) system > termination of fatty acid chains

Genes assigned to this bin (1):
- CAN.G874.3
